L-histidine biosynthesis in Aliivibrio wodanis

Class: Amino-acid biosynthesis. Proteins placed by automatic annotation (unreviewed entries).

Sub-pathway: L-histidine from 5-phospho-alpha-D-ribose 1-diphosphate
Step 1 of 9: ATP phosphoribosyltransferase (EC 2.4.2.17). Genes: hisG (AWOD_I_1003, A0A090IP50)
  1-(5-phospho-beta-D-ribosyl)-ATP + diphosphate = 5-phospho-alpha-D-ribose 1-diphosphate + ATP [RHEA:18473]
Step 3 of 9: phosphoribosyl-AMP cyclohydrolase (EC 3.5.4.19); phosphoribosyl-ATP diphosphatase (EC 3.6.1.31). Genes: hisI (AWOD_I_1011, A0A090IKB4)
  1-(5-phospho-beta-D-ribosyl)-5'-AMP + H2O = 1-(5-phospho-beta-D-ribosyl)-5-[(5-phospho-beta-D-ribosylamino)methylideneamino]imidazole-4-carboxamide [RHEA:20049]
  1-(5-phospho-beta-D-ribosyl)-ATP + H2O = 1-(5-phospho-beta-D-ribosyl)-5'-AMP + diphosphate + H(+) [RHEA:22828]
Step 4 of 9: 1-(5-phosphoribosyl)-5-[(5-phosphoribosylamino)methylideneamino]imidazole-4-carboxamide isomerase (EC 5.3.1.16). Genes: hisA (AWOD_I_1008, A0A090IP57)
  1-(5-phospho-beta-D-ribosyl)-5-[(5-phospho-beta-D-ribosylamino)methylideneamino]imidazole-4-carboxamide = 5-[(5-phospho-1-deoxy-D-ribulos-1-ylimino)methylamino]-1-(5-phospho-beta-D-ribosyl)imidazole-4-carboxamide [RHEA:15469]
Step 5 of 9: imidazole glycerol-phosphate synthase (EC 4.3.2.10). Genes: hisF (AWOD_I_1010, A0A090IRZ8)
  5-[(5-phospho-1-deoxy-D-ribulos-1-ylimino)methylamino]-1-(5-phospho-beta-D-ribosyl)imidazole-4-carboxamide + L-glutamine = D-erythro-1-(imidazol-4-yl)glycerol 3-phosphate + 5-amino-1-(5-phospho-beta-D-ribosyl)imidazole-4-carboxamide + L-glutamate + H(+) [RHEA:24793]
Step 5 of 9: imidazole glycerol-phosphate synthase (EC 4.3.2.10); glutaminase (EC 3.5.1.2). Genes: hisH (AWOD_I_1007, A0A090ILA6)
  5-[(5-phospho-1-deoxy-D-ribulos-1-ylimino)methylamino]-1-(5-phospho-beta-D-ribosyl)imidazole-4-carboxamide + L-glutamine = D-erythro-1-(imidazol-4-yl)glycerol 3-phosphate + 5-amino-1-(5-phospho-beta-D-ribosyl)imidazole-4-carboxamide + L-glutamate + H(+) [RHEA:24793]
  L-glutamine + H2O = L-glutamate + NH4(+) [RHEA:15889]
Step 6 of 9: imidazoleglycerol-phosphate dehydratase (EC 4.2.1.19); histidinol-phosphatase (EC 3.1.3.15). Genes: hisB (AWOD_I_1006, A0A090IKB0)
  D-erythro-1-(imidazol-4-yl)glycerol 3-phosphate = 3-(imidazol-4-yl)-2-oxopropyl phosphate + H2O [RHEA:11040]
  L-histidinol phosphate + H2O = L-histidinol + phosphate [RHEA:14465]
Step 7 of 9: histidinol-phosphate transaminase (EC 2.6.1.9). Genes: hisC (AWOD_I_1005, A0A090IRZ3)
  L-histidinol phosphate + 2-oxoglutarate = 3-(imidazol-4-yl)-2-oxopropyl phosphate + L-glutamate [RHEA:23744]
Step 9 of 9: histidinol dehydrogenase (EC 1.1.1.23). Genes: hisD (AWOD_I_1004, A0A090KHN9)
  L-histidinol + 2 NAD(+) + H2O = L-histidine + 2 NADH + 3 H(+) [RHEA:20641]
